Pathway: Lipoic acid metabolism - Ctenocephalides felis (cat flea)
KEGG pathway cfel00785
Organism: Ctenocephalides felis (cat flea) (Eukaryotes > Animals > Insects > other Insecta)
Derived from the reference map by orthology, which does not show that the pathway is active here.
Class: Metabolism > Metabolism of cofactors and vitamins

## Pyruvate oxidation, pyruvate => acetyl-CoA (module M00307, complete in this genome)
Step 1: Pyruvate + Thiamin diphosphate => 2-(alpha-Hydroxyethyl)thiamine diphosphate. Pyruvate + Thiamin diphosphate <=> 2-(alpha-Hydroxyethyl)thiamine diphosphate + CO2 (R00014, EC 1.2.4.1). Catalysed by pyruvate dehydrogenase E1 component subunit alpha: 113378782, 113386644; pyruvate dehydrogenase E1 component subunit beta: 113377113.
Step 2: 2-(alpha-Hydroxyethyl)thiamine diphosphate + Enzyme N6-(lipoyl)lysine <=> [Dihydrolipoyllysine-residue acetyltransferase] S-acetyldihydrolipoyllysine + Thiamin diphosphate (R03270, EC 1.2.4.1). Catalysed by pyruvate dehydrogenase E1 component subunit alpha: 113378782, 113386644; pyruvate dehydrogenase E1 component subunit beta: 113377113.
Step 3: [Dihydrolipoyllysine-residue acetyltransferase] S-acetyldihydrolipoyllysine => Acetyl-CoA + Enzyme N6-(dihydrolipoyl)lysine. Acetyl-CoA + Enzyme N6-(dihydrolipoyl)lysine <=> CoA + [Dihydrolipoyllysine-residue acetyltransferase] S-acetyldihydrolipoyllysine (R02569, EC 2.3.1.12). Catalysed by pyruvate dehydrogenase E2 component (dihydrolipoyllysine-residue acetyltransferase): 113382750, 113382926.
- Alternative to steps 1-3: Pyruvate => Acetyl-CoA. Pyruvate + CoA + NAD+ <=> Acetyl-CoA + CO2 + NADH + H+ (R00209, EC 1.2.1.104). Catalysed by pyruvate dehydrogenase E1 component subunit alpha: 113378782, 113386644; pyruvate dehydrogenase E1 component subunit beta: 113377113; dihydrolipoyl dehydrogenase: 113376882; pyruvate dehydrogenase E2 component (dihydrolipoyllysine-residue acetyltransferase): 113382750, 113382926.
Step 4: Enzyme N6-(dihydrolipoyl)lysine <=> Enzyme N6-(lipoyl)lysine. Enzyme N6-(dihydrolipoyl)lysine + NAD+ <=> Enzyme N6-(lipoyl)lysine + NADH + H+ (R07618, EC 1.8.1.4). Catalysed by dihydrolipoyl dehydrogenase: 113376882.

## Glycine cleavage system (module M00621, complete in this genome)
Step 1: Glycine + Lipoylprotein <=> [Protein]-S8-aminomethyldihydrolipoyllysine + CO2 (R03425, EC 1.4.4.2). Catalysed by glycine cleavage system P protein (glycine dehydrogenase): 113363997, 113380575.
Step 2: [Protein]-S8-aminomethyldihydrolipoyllysine + Tetrahydrofolate <=> Dihydrolipoylprotein + 5,10-Methylenetetrahydrofolate + Ammonia (R04125, EC 2.1.2.10). Catalysed by glycine cleavage system T protein (aminomethyltransferase): 113385585.
Step 3: Dihydrolipoylprotein <=> Lipoylprotein. Dihydrolipoylprotein + NAD+ <=> Lipoylprotein + NADH + H+ (R03815, EC 1.8.1.4). Catalysed by dihydrolipoyl dehydrogenase: 113376882.
Step 4: From the substrate of step 2: Glycine + Tetrahydrofolate => Ammonia + 5,10-Methylenetetrahydrofolate. Glycine + Tetrahydrofolate + NAD+ <=> 5,10-Methylenetetrahydrofolate + Ammonia + CO2 + NADH + H+ (R01221, EC 1.4.1.27). Catalysed by glycine cleavage system P protein (glycine dehydrogenase): 113363997, 113380575; dihydrolipoyl dehydrogenase: 113376882; glycine cleavage system T protein (aminomethyltransferase): 113385585; glycine cleavage system H protein: 113363412, 113365547, 113365552.

## Lipoic acid biosynthesis, animals and bacteria, octanoyl-ACP => dihydrolipoyl-H => dihydrolipoyl-E2 (module M00883, complete in this genome)
Step 1: Octanoyl-[acp] => [Glycine cleavage system H]-N6-octanoyl-L-lysine. Octanoyl-[acp] + Glycine cleavage system H <=> [Glycine cleavage system H]-N6-octanoyl-L-lysine + Acyl-carrier protein (R12428, EC 2.3.1.181). Catalysed by lipoyl(octanoyl) transferase 2: 113370547, 113370885, 113370887.
Step 2: [Glycine cleavage system H]-N6-octanoyl-L-lysine => Dihydrolipoylprotein. [Glycine cleavage system H]-N6-octanoyl-L-lysine + [Fe-S] cluster scaffold protein carrying a [4Fe-4S]2+ cluster + 2 S-Adenosyl-L-methionine + 2 Reduced [2Fe-2S] ferredoxin + 8 H+ <=> Dihydrolipoylprotein + [Fe-S] cluster scaffold protein + 2 Hydrogen sulfide + 4 Fe2+ + 2 L-Methionine + 2 5'-Deoxyadenosine + 2 Oxidized [2Fe-2S] ferredoxin (R12424, EC 2.8.1.8). Catalysed by lipoyl synthase: Las (113363194).
Step 3: Dihydrolipoylprotein => Enzyme N6-(dihydrolipoyl)lysine. Dihydrolipoylprotein + Lipoyl-carrier protein E2 <=> Glycine cleavage system H + Enzyme N6-(dihydrolipoyl)lysine (R12432, EC 2.3.1.204). Catalysed by lipoyltransferase 1: Lipt1 (113372957).

## Lipoic acid biosynthesis, plants and bacteria, octanoyl-ACP => dihydrolipoyl-E2/H (module M00881, partly present)
Step 1: Octanoyl-[acp] => [Lipoyl-carrier protein E2]-N6-octanoyl-L-lysine. Octanoyl-[acp] + Lipoyl-carrier protein E2 <=> [Lipoyl-carrier protein E2]-N6-octanoyl-L-lysine + Acyl-carrier protein (R12427, EC 2.3.1.181). Catalysed by lipoyltransferase 1: Lipt1.
Step 2: [Lipoyl-carrier protein E2]-N6-octanoyl-L-lysine => Enzyme N6-(dihydrolipoyl)lysine. [Lipoyl-carrier protein E2]-N6-octanoyl-L-lysine + [Fe-S] cluster scaffold protein carrying a [4Fe-4S]2+ cluster + 2 S-Adenosyl-L-methionine + 2 Reduced [2Fe-2S] ferredoxin + 8 H+ <=> Enzyme N6-(dihydrolipoyl)lysine + [Fe-S] cluster scaffold protein + 2 Hydrogen sulfide + 4 Fe2+ + 2 L-Methionine + 2 5'-Deoxyadenosine + 2 Oxidized [2Fe-2S] ferredoxin (R12423, EC 2.8.1.8). Catalysed by lipoyl synthase: Las.
Step 3: From the substrate of step 1: Octanoyl-[acp] => [Glycine cleavage system H]-N6-octanoyl-L-lysine. Reaction R12428 (113370547, 113370885, 113370887), as in step 1 of module M00883.
Step 4: [Glycine cleavage system H]-N6-octanoyl-L-lysine => Dihydrolipoylprotein. Reaction R12424 (Las), as in step 2 of module M00883.

## Further reactions
- Links Enzyme N6-(dihydrolipoyl)lysine + 2-Methylpropanoyl-CoA and [Dihydrolipoyllysine-residue (2-methylpropanoyl)transferase] S-(2-methylpropanoyl)dihydrolipoyllysine. 2-Methylpropanoyl-CoA + Enzyme N6-(dihydrolipoyl)lysine <=> CoA + [Dihydrolipoyllysine-residue (2-methylpropanoyl)transferase] S-(2-methylpropanoyl)dihydrolipoyllysine (R02662, EC 2.3.1.168). Catalysed by 2-oxoisovalerate dehydrogenase E2 component (dihydrolipoyl transacylase): 113374592, 113378731.
- Links Enzyme N6-(dihydrolipoyl)lysine + (S)-2-Methylbutanoyl-CoA and [Dihydrolipoyllysine-residue (2-methylpropanoyl)transferase] S-(2-methylbutanoyl)dihydrolipoyllysine. (S)-2-Methylbutanoyl-CoA + Enzyme N6-(dihydrolipoyl)lysine <=> CoA + [Dihydrolipoyllysine-residue (2-methylpropanoyl)transferase] S-(2-methylbutanoyl)dihydrolipoyllysine (R03174, EC 2.3.1.168). Catalysed by 2-oxoisovalerate dehydrogenase E2 component (dihydrolipoyl transacylase): 113374592, 113378731.
- Links Enzyme N6-(dihydrolipoyl)lysine + 3-Methylbutanoyl-CoA and [Dihydrolipoyllysine-residue (2-methylpropanoyl)transferase] S-(3-methylbutanoyl)dihydrolipoyllysine. 3-Methylbutanoyl-CoA + Enzyme N6-(dihydrolipoyl)lysine <=> CoA + [Dihydrolipoyllysine-residue (2-methylpropanoyl)transferase] S-(3-methylbutanoyl)dihydrolipoyllysine (R04097, EC 2.3.1.168). Catalysed by 2-oxoisovalerate dehydrogenase E2 component (dihydrolipoyl transacylase): 113374592, 113378731.
- 2-Oxoglutarate + Thiamin diphosphate => 3-Carboxy-1-hydroxypropyl-ThPP. 2-Oxoglutarate + Thiamin diphosphate <=> 3-Carboxy-1-hydroxypropyl-ThPP + CO2 (R00621, EC 1.2.4.2). Catalysed by 2-oxoglutarate dehydrogenase E1 component: 113375596, 113378356.
- 3-Carboxy-1-hydroxypropyl-ThPP + Enzyme N6-(lipoyl)lysine <=> [Dihydrolipoyllysine-residue succinyltransferase] S-succinyldihydrolipoyllysine + Thiamin diphosphate (R03316, EC 1.2.4.2). Catalysed by 2-oxoglutarate dehydrogenase E1 component: 113375596, 113378356.
- Links Thiamin diphosphate + 3-Methyl-2-oxobutanoic acid and 2-Methyl-1-hydroxypropyl-ThPP. 3-Methyl-2-oxobutanoic acid + Thiamin diphosphate <=> 2-Methyl-1-hydroxypropyl-ThPP + CO2 (R07599, EC 1.2.4.4). Catalysed by 2-oxoisovalerate dehydrogenase E1 component subunit alpha: BckdhA (113378540); 2-oxoisovalerate dehydrogenase E1 component subunit beta: BckdhB (113384608).
- Links 2-Methyl-1-hydroxypropyl-ThPP + Enzyme N6-(lipoyl)lysine and Thiamin diphosphate + [Dihydrolipoyllysine-residue (2-methylpropanoyl)transferase] S-(2-methylpropanoyl)dihydrolipoyllysine. 2-Methyl-1-hydroxypropyl-ThPP + Enzyme N6-(lipoyl)lysine <=> [Dihydrolipoyllysine-residue (2-methylpropanoyl)transferase] S-(2-methylpropanoyl)dihydrolipoyllysine + Thiamin diphosphate (R07600, EC 1.2.4.4). Catalysed by 2-oxoisovalerate dehydrogenase E1 component subunit alpha: BckdhA; 2-oxoisovalerate dehydrogenase E1 component subunit beta: BckdhB.
- Links Thiamin diphosphate + 4-Methyl-2-oxopentanoate and 3-Methyl-1-hydroxybutyl-ThPP. 4-Methyl-2-oxopentanoate + Thiamin diphosphate <=> 3-Methyl-1-hydroxybutyl-ThPP + CO2 (R07601, EC 1.2.4.4). Catalysed by 2-oxoisovalerate dehydrogenase E1 component subunit alpha: BckdhA; 2-oxoisovalerate dehydrogenase E1 component subunit beta: BckdhB.
- Links 3-Methyl-1-hydroxybutyl-ThPP + Enzyme N6-(lipoyl)lysine and Thiamin diphosphate + [Dihydrolipoyllysine-residue (2-methylpropanoyl)transferase] S-(3-methylbutanoyl)dihydrolipoyllysine. 3-Methyl-1-hydroxybutyl-ThPP + Enzyme N6-(lipoyl)lysine <=> [Dihydrolipoyllysine-residue (2-methylpropanoyl)transferase] S-(3-methylbutanoyl)dihydrolipoyllysine + Thiamin diphosphate (R07602, EC 1.2.4.4). Catalysed by 2-oxoisovalerate dehydrogenase E1 component subunit alpha: BckdhA; 2-oxoisovalerate dehydrogenase E1 component subunit beta: BckdhB.
- Links Thiamin diphosphate + (S)-3-Methyl-2-oxopentanoic acid and 2-Methyl-1-hydroxybutyl-ThPP. (S)-3-Methyl-2-oxopentanoic acid + Thiamin diphosphate <=> 2-Methyl-1-hydroxybutyl-ThPP + CO2 (R07603, EC 1.2.4.4). Catalysed by 2-oxoisovalerate dehydrogenase E1 component subunit alpha: BckdhA; 2-oxoisovalerate dehydrogenase E1 component subunit beta: BckdhB.
- Links 2-Methyl-1-hydroxybutyl-ThPP + Enzyme N6-(lipoyl)lysine and Thiamin diphosphate + [Dihydrolipoyllysine-residue (2-methylpropanoyl)transferase] S-(2-methylbutanoyl)dihydrolipoyllysine. 2-Methyl-1-hydroxybutyl-ThPP + Enzyme N6-(lipoyl)lysine <=> [Dihydrolipoyllysine-residue (2-methylpropanoyl)transferase] S-(2-methylbutanoyl)dihydrolipoyllysine + Thiamin diphosphate (R07604, EC 1.2.4.4). Catalysed by 2-oxoisovalerate dehydrogenase E1 component subunit alpha: BckdhA; 2-oxoisovalerate dehydrogenase E1 component subunit beta: BckdhB.
- Thiamin diphosphate + 2-Oxoadipate => 4-Carboxy-1-hydroxybutyryl-ThPP. 2-Oxoadipate + Thiamin diphosphate <=> 4-Carboxy-1-hydroxybutyryl-ThPP + CO2 (R13166, EC 1.2.4.-). Catalysed by 2-oxoadipate dehydrogenase E1 component: 113387557.
- 4-Carboxy-1-hydroxybutyryl-ThPP + Enzyme N6-(lipoyl)lysine <=> [Dihydrolipoyllysine-residue succinyltransferase] S-glutaryldihydrolipoyllysine + Thiamin diphosphate (R13167, EC 1.2.4.-). Catalysed by 2-oxoadipate dehydrogenase E1 component: 113387557.
- [Dihydrolipoyllysine-residue succinyltransferase] S-glutaryldihydrolipoyllysine => Enzyme N6-(dihydrolipoyl)lysine + Glutaryl-CoA. Glutaryl-CoA + Enzyme N6-(dihydrolipoyl)lysine <=> CoA + [Dihydrolipoyllysine-residue succinyltransferase] S-glutaryldihydrolipoyllysine (R02571, EC 2.3.1.61). Catalysed by 2-oxoglutarate dehydrogenase E2 component (dihydrolipoamide succinyltransferase): 113372258, 113373376.
- [Dihydrolipoyllysine-residue succinyltransferase] S-succinyldihydrolipoyllysine => Succinyl-CoA + Enzyme N6-(dihydrolipoyl)lysine. Succinyl-CoA + Enzyme N6-(dihydrolipoyl)lysine <=> CoA + [Dihydrolipoyllysine-residue succinyltransferase] S-succinyldihydrolipoyllysine (R02570, EC 2.3.1.61). Catalysed by 2-oxoglutarate dehydrogenase E2 component (dihydrolipoamide succinyltransferase): 113372258, 113373376.
- Lipoyl-AMP => Enzyme N6-(lipoyl)lysine. Lipoyl-AMP + Lipoyl-carrier protein E2 <=> Enzyme N6-(lipoyl)lysine + AMP (R12450). Catalysed by lipoyltransferase 1: Lipt1.

## Modules complete in this genome
- Glycine cleavage system (M00621)
- Pyruvate oxidation, pyruvate => acetyl-CoA (M00307)
- Lipoic acid biosynthesis, eukaryotes, octanoyl-ACP => dihydrolipoyl-H (M00882)
- Lipoic acid biosynthesis, animals and bacteria, octanoyl-ACP => dihydrolipoyl-H => dihydrolipoyl-E2 (M00883)
